L-threonine biosynthesis in Chitinophaga barathri

Class: Amino-acid biosynthesis. Proteins placed by automatic annotation (unreviewed entries).

Sub-pathway: L-threonine from L-aspartate
Step 1 of 5: aspartate kinase (EC 2.7.2.4). Genes: EG028_10220 (A0A3N4MGC4), EG028_02625 (A0A3N4MUH1)
  L-aspartate + ATP = 4-phospho-L-aspartate + ADP [RHEA:23776]
Step 1 of 5: aspartate kinase (EC 2.7.2.4); homoserine dehydrogenase (EC 1.1.1.3). Genes: EG028_02820 (A0A3N4MMG0)
  L-aspartate + ATP = 4-phospho-L-aspartate + ADP [RHEA:23776]
  L-homoserine + NAD(+) = L-aspartate 4-semialdehyde + NADH + H(+) [RHEA:15757]
  L-homoserine + NADP(+) = L-aspartate 4-semialdehyde + NADPH + H(+) [RHEA:15761]
Step 2 of 5: aspartate-semialdehyde dehydrogenase (EC 1.2.1.11). Genes: asd (EG028_13570, A0A3N4MY45)
  L-aspartate 4-semialdehyde + phosphate + NADP(+) = 4-phospho-L-aspartate + NADPH + H(+) [RHEA:24284]
Step 3 of 5: homoserine dehydrogenase (EC 1.1.1.3). Genes: EG028_04215 (A0A3N4MS54)
  L-homoserine + NADP(+) = L-aspartate 4-semialdehyde + NADPH + H(+) [RHEA:15761]
Step 4 of 5: homoserine kinase (EC 2.7.1.39). Genes: thrB (EG028_02825, A0A3N4MIQ7)
  L-homoserine + ATP = O-phospho-L-homoserine + ADP + H(+) [RHEA:13985]
Step 5 of 5: threonine synthase (EC 4.2.3.1). Genes: EG028_02830 (A0A3N4MMJ1)
  O-phospho-L-homoserine + H2O = L-threonine + phosphate [RHEA:10840]
